Folate Metabolism in Paenibacillus borealis DSM 13188
Subsystem of EMBL GEMs Paenibacillus borealis DSM 13188, a genome-scale metabolic model of Paenibacillus borealis DSM 13188. It holds 14 reactions and 10 genes.
The model file names no subsystems; reactions are grouped by the subsystem or pathway that their identifiers have in BiGG, VMH, KEGG or MetaCyc, so a group may be only a fragment of its pathway.

- 2-Amino-4-hydroxy-6-(erythro-1,2,3-trihydroxypropyl)dihydropteridine triphosphate + 3 H2O → Dihydroneopterin + 2 H+ + 3 Phosphate in the cytosol. Alkaline phosphatase  Dihydroneopterin (EC 3.1.3.1), encoded by WP_042217954.1.
- 2 H+ + 5forthf c → 5,10-Methenyltetrahydrofolate + Ammonium in the cytosol. Formimidoyltransferase cyclodeaminase reversible (EC 4.3.1.4), no gene assigned.
- H2O + 5,10-Methenyltetrahydrofolate ⇌ 10-Formyltetrahydrofolate + H+ in the cytosol. Methenyltetrahydrofolate cyclohydrolase (EC 3.5.4.9), encoded by WP_042215934.1 or WP_042218173.1.
- 10-Formyltetrahydrofolate + H2O → Formate + H+ + 5,6,7,8-Tetrahydrofolate in the cytosol. Formyltetrahydrofolate deformylase (EC 3.5.1.10), encoded by WP_042211032.1.
- ATP + Formate + 5,6,7,8-Tetrahydrofolate → 10-Formyltetrahydrofolate + ADP + Phosphate in the cytosol. Formate-tetrahydrofolate ligase (EC 6.3.4.3), encoded by WP_042218173.1.
- L-Glutamate + 5forthf c ⇌ H+ + 5,6,7,8-Tetrahydrofolate + N-Formimidoyl-L-glutamate in the cytosol. Formimidoyltransferase cyclodeaminase (EC 4.3.1.4), no gene assigned.
- Glycine + NAD+ + 5,6,7,8-Tetrahydrofolate → CO2 + 5,10-Methylenetetrahydrofolate + NADH + Ammonium in the cytosol. Glycine Cleavage System (EC 2.1.2.10), encoded by WP_042217995.1.
- 5,10-Methylenetetrahydrofolate + NADP+ ⇌ 5,10-Methenyltetrahydrofolate + NADPH in the cytosol. Methylenetetrahydrofolate dehydrogenase (NADP) (EC 1.5.1.5), encoded by WP_042215934.1.
- 2 H+ + 5,10-Methylenetetrahydrofolate + NADPH → 5-Methyltetrahydrofolate + NADP+ in the cytosol. 5 10 methylenetetrahydrofolatereductase  NADPH (EC 1.5.1.20), encoded by WP_042212901.1.
- Glycolaldehyde + H2O + NAD+ → Glycolate + 2 H+ + NADH in the cytosol. Glycolaldehyde dehydrogenase (EC 1.2.1.21), encoded by WP_042219540.1.
- ATP + 2 Amino 4 hydroxy 6 hydroxymethyl 7 8 dihydropteridine → AMP + H+ + 2 Amino 4 hydroxy 6 hydroxymethyl 7 8 dihydropteridine diphosphate in the cytosol. 2-amino-4-hydroxy-6-hydroxymethyldihydropteridine diphosphokinase, encoded by WP_042209956.1.
- 4-Aminobenzoate + 2 Amino 4 hydroxy 6 hydroxymethyl 7 8 dihydropteridine diphosphate → Dihydropteroate + Diphosphate in the cytosol. Dihydropteroate synthase (EC 2.5.1.15), encoded by WP_042209954.1.
- 7,8-Dihydrofolate + NADP+ ⇌ NADPH + Folate in the cytosol. Dihydrofolate reductase, encoded by WP_042214442.1.
- NADPH + Folate → 7,8-Dihydrofolate + NADP+ in the cytosol. Folate reductase (EC 1.5.1.3), no gene assigned.